Photosynthesis > photophosphorylation > chlororespiration > NADH dehydrogenase-like (NDH) complex > assembly and maintenance > ndhA-specific mRNA splicing factor
Oryza sativa Kitaake, MapMan bin assignment (PLAZA 5.0)

Identifier: 1.1.8.1.6.1
Parent bin: Photosynthesis > photophosphorylation > chlororespiration > NADH dehydrogenase-like (NDH) complex > assembly and maintenance

Genes assigned to this bin (1):
- OsKitaake02g055800
